Organism: Phyllostachys edulis
Source: MapMan bin assignment (PLAZA 5.0)

Genes assigned to this bin (1):
- PH02Gene50518

MapMan bin: RNA biosynthesis > RNA polymerase II-dependent transcription > transcription co-activation > MEDIATOR complex > other components > component MED34
Identifier: 15.3.4.4.5.3
Parent bin: RNA biosynthesis > RNA polymerase II-dependent transcription > transcription co-activation > MEDIATOR complex > other components
